L-serine biosynthesis in Candidatus Reidiella endopervernicosa

Class: Amino-acid biosynthesis. Proteins placed by automatic annotation (unreviewed entries).

Sub-pathway: L-serine from 3-phospho-D-glycerate
Step 1 of 3: phosphoglycerate dehydrogenase (EC 1.1.1.95); 2-oxoglutarate reductase (EC 1.1.1.399). Genes: HUE57_10440 (A0A6N0HWN6)
  (2R)-3-phosphoglycerate + NAD(+) = 3-phosphooxypyruvate + NADH + H(+) [RHEA:12641]
  (R)-2-hydroxyglutarate + NAD(+) = 2-oxoglutarate + NADH + H(+) [RHEA:49612]
Step 2 of 3: phosphoserine transaminase (EC 2.6.1.52). Genes: serC (HUE57_10435, A0A6N0HWA4)
  O-phospho-L-serine + 2-oxoglutarate = 3-phosphooxypyruvate + L-glutamate [RHEA:14329]
  4-(phosphooxy)-L-threonine + 2-oxoglutarate = (R)-3-hydroxy-2-oxo-4-phosphooxybutanoate + L-glutamate [RHEA:16573]
Step 3 of 3: phosphoserine phosphatase (EC 3.1.3.3). Genes: serB (HUE57_07340, A0A6N0HUS1)
  O-phospho-L-serine + H2O = L-serine + phosphate [RHEA:21208]
  O-phospho-D-serine + H2O = D-serine + phosphate [RHEA:24873]
